Peptidoglycan biosynthesis - Histophilus somni 2336
KEGG pathway hsm00550
Organism: Histophilus somni 2336 (Prokaryotes > Bacteria > other Gammaproteobacteria > Histophilus)
Projected from a reference pathway through KEGG orthologs, so not all of it need apply to this organism.
Class: Metabolism > Glycan biosynthesis and metabolism

[Reactions]
- UDP-N-acetyl-alpha-D-glucosamine => UDP-N-acetyl-3-(1-carboxyvinyl)-D-glucosamine. Phosphoenolpyruvate + UDP-N-acetyl-alpha-D-glucosamine <=> UDP-N-acetyl-3-(1-carboxyvinyl)-D-glucosamine + Orthophosphate (R00660, EC 2.5.1.7). Catalysed by UDP-N-acetylglucosamine 1-carboxyvinyltransferase: HSM_1584.
- UDP-N-acetyl-3-(1-carboxyvinyl)-D-glucosamine => UDP-N-acetylmuramate. UDP-N-acetylmuramate + NAD+ <=> UDP-N-acetyl-3-(1-carboxyvinyl)-D-glucosamine + NADH + H+ (R03191, EC 1.3.1.98). Catalysed by UDP-N-acetylmuramate dehydrogenase: HSM_0482.
- UDP-N-acetylmuramate => UDP-N-acetylmuramoyl-L-alanine. ATP + UDP-N-acetylmuramate + L-Alanine <=> ADP + Orthophosphate + UDP-N-acetylmuramoyl-L-alanine (R03193, EC 6.3.2.8). Catalysed by UDP-N-acetylmuramate--alanine ligase: HSM_0629.
- UDP-N-acetylmuramoyl-L-alanine => UDP-N-acetylmuramoyl-L-alanyl-D-glutamate. ATP + UDP-N-acetylmuramoyl-L-alanine + D-Glutamate <=> ADP + Orthophosphate + UDP-N-acetylmuramoyl-L-alanyl-D-glutamate (R02783, EC 6.3.2.9). Catalysed by UDP-N-acetylmuramoylalanine--D-glutamate ligase: HSM_0626.
- UDP-N-acetylmuramoyl-L-alanyl-gamma-D-glutamyl-L-lysine + D-Alanyl-D-alanine => UDPMurNAc(oyl-L-Ala-D-gamma-Glu-L-Lys-D-Ala-D-Ala). ATP + UDP-N-acetylmuramoyl-L-alanyl-gamma-D-glutamyl-L-lysine + D-Alanyl-D-alanine <=> ADP + Orthophosphate + UDPMurNAc(oyl-L-Ala-D-gamma-Glu-L-Lys-D-Ala-D-Ala) (R04573, EC 6.3.2.10). Catalysed by UDP-N-acetylmuramoyl-tripeptide--D-alanyl-D-alanine ligase: HSM_0624.
- UDPMurNAc(oyl-L-Ala-D-gamma-Glu-L-Lys-D-Ala-D-Ala) + di-trans,poly-cis-Undecaprenyl phosphate => MurAc(oyl-L-Ala-D-gamma-Glu-L-Lys-D-Ala-D-Ala)-diphospho-undecaprenol. UDPMurNAc(oyl-L-Ala-D-gamma-Glu-L-Lys-D-Ala-D-Ala) + di-trans,poly-cis-Undecaprenyl phosphate <=> UMP + MurAc(oyl-L-Ala-D-gamma-Glu-L-Lys-D-Ala-D-Ala)-diphospho-undecaprenol (R05629, EC 2.7.8.13). Catalysed by phospho-N-acetylmuramoyl-pentapeptide-transferase: HSM_0625.
- MurAc(oyl-L-Ala-D-gamma-Glu-L-Lys-D-Ala-D-Ala)-diphospho-undecaprenol => Undecaprenyl-diphospho-N-acetylmuramoyl-(N-acetylglucosamine)-L-alanyl-gamma-D-glutamyl-L-lysyl-D-alanyl-D-alanine. MurAc(oyl-L-Ala-D-gamma-Glu-L-Lys-D-Ala-D-Ala)-diphospho-undecaprenol + UDP-N-acetyl-alpha-D-glucosamine <=> Undecaprenyl-diphospho-N-acetylmuramoyl-(N-acetylglucosamine)-L-alanyl-gamma-D-glutamyl-L-lysyl-D-alanyl-D-alanine + UDP (R05662, EC 2.4.1.227). Catalysed by UDP-N-acetylglucosamine--N-acetylmuramyl-(pentapeptide) pyrophosphoryl-undecaprenol N-acetylglucosamine transferase: HSM_0628.
- UDP-N-acetylmuramoyl-L-alanyl-D-glutamate => UDP-N-acetylmuramoyl-L-alanyl-gamma-D-glutamyl-meso-2,6-diaminopimelate. ATP + UDP-N-acetylmuramoyl-L-alanyl-D-glutamate + meso-2,6-Diaminoheptanedioate <=> ADP + Orthophosphate + UDP-N-acetylmuramoyl-L-alanyl-gamma-D-glutamyl-meso-2,6-diaminopimelate (R02788, EC 6.3.2.13). Catalysed by UDP-N-acetylmuramoyl-L-alanyl-D-glutamate--2,6-diaminopimelate ligase: HSM_0623.
- UDP-N-acetylmuramoyl-L-alanyl-gamma-D-glutamyl-meso-2,6-diaminopimelate + D-Alanyl-D-alanine => UDP-N-acetylmuramoyl-L-alanyl-D-glutamyl-6-carboxy-L-lysyl-D-alanyl-D-alanine. ATP + UDP-N-acetylmuramoyl-L-alanyl-gamma-D-glutamyl-meso-2,6-diaminopimelate + D-Alanyl-D-alanine <=> ADP + Orthophosphate + UDP-N-acetylmuramoyl-L-alanyl-D-glutamyl-6-carboxy-L-lysyl-D-alanyl-D-alanine (R04617, EC 6.3.2.10). Catalysed by UDP-N-acetylmuramoyl-tripeptide--D-alanyl-D-alanine ligase: HSM_0624.
- UDP-N-acetylmuramoyl-L-alanyl-D-glutamyl-6-carboxy-L-lysyl-D-alanyl-D-alanine + di-trans,poly-cis-Undecaprenyl phosphate => Undecaprenyl-diphospho-N-acetylmuramoyl-L-alanyl-D-glutamyl-meso-2,6-diaminopimeloyl-D-alanyl-D-alanine. UDP-N-acetylmuramoyl-L-alanyl-D-glutamyl-6-carboxy-L-lysyl-D-alanyl-D-alanine + di-trans,poly-cis-Undecaprenyl phosphate <=> UMP + Undecaprenyl-diphospho-N-acetylmuramoyl-L-alanyl-D-glutamyl-meso-2,6-diaminopimeloyl-D-alanyl-D-alanine (R05630, EC 2.7.8.13). Catalysed by phospho-N-acetylmuramoyl-pentapeptide-transferase: HSM_0625.
- Undecaprenyl-diphospho-N-acetylmuramoyl-L-alanyl-D-glutamyl-meso-2,6-diaminopimeloyl-D-alanyl-D-alanine => Undecaprenyl-diphospho-N-acetylmuramoyl-(N-acetylglucosamine)-L-alanyl-D-glutamyl-meso-2,6-diaminopimeloyl-D-alanyl-D-alanine. Undecaprenyl-diphospho-N-acetylmuramoyl-L-alanyl-D-glutamyl-meso-2,6-diaminopimeloyl-D-alanyl-D-alanine + UDP-N-acetyl-alpha-D-glucosamine <=> Undecaprenyl-diphospho-N-acetylmuramoyl-(N-acetylglucosamine)-L-alanyl-D-glutamyl-meso-2,6-diaminopimeloyl-D-alanyl-D-alanine + UDP (R05032, EC 2.4.1.227). Catalysed by UDP-N-acetylglucosamine--N-acetylmuramyl-(pentapeptide) pyrophosphoryl-undecaprenol N-acetylglucosamine transferase: HSM_0628.
- UDP-N-acetyl-3-(1-carboxyvinyl)-D-glucosamine => UDP-N-acetylmuramate. UDP-N-acetylmuramate + NADP+ <=> UDP-N-acetyl-3-(1-carboxyvinyl)-D-glucosamine + NADPH + H+ (R03192, EC 1.3.1.98). Catalysed by UDP-N-acetylmuramate dehydrogenase: HSM_0482.
- D-Alanine <=> D-Alanyl-D-alanine. ATP + 2 D-Alanine <=> ADP + Orthophosphate + D-Alanyl-D-alanine (R01150, EC 6.3.2.4). Catalysed by D-alanine-D-alanine ligase: HSM_0630.
- trans,trans-Farnesyl diphosphate => di-trans,poly-cis-Undecaprenyl diphosphate. trans,trans-Farnesyl diphosphate + 8 Isopentenyl diphosphate <=> di-trans,poly-cis-Undecaprenyl diphosphate + 8 Diphosphate (R06447, EC 2.5.1.31). Catalysed by undecaprenyl diphosphate synthase: HSM_1461.

[Other genes on the map]
- HSM_1071: penicillin-binding protein, 1A family [K05366; EC 2.4.99.28, 3.4.16.4]
- HSM_1294: penicillin-binding protein 1B [K05365; EC 2.4.99.28, 3.4.16.4]
- HSM_0193: Peptidoglycan glycosyltransferase [K05515; EC 3.4.16.4]
- HSM_0622: Peptidoglycan glycosyltransferase [K03587; EC 3.4.16.4]
